Histidine metabolism - Natronorubrum bangense
KEGG pathway nbg00340
Organism: Natronorubrum bangense (Prokaryotes > Archaea > Methanobacteriota > Natronorubrum)
Projected from a reference pathway through KEGG orthologs, so not all of it need apply to this organism.
Class: Metabolism > Amino acid metabolism

## Histidine biosynthesis, PRPP => histidine (module M00026, complete in this genome)
1. 5-Phospho-alpha-D-ribose 1-diphosphate <=> 1-(5-Phospho-D-ribosyl)-ATP. 1-(5-Phospho-D-ribosyl)-ATP + Diphosphate <=> ATP + 5-Phospho-alpha-D-ribose 1-diphosphate (R01071, EC 2.4.2.17). Catalysed by ATP phosphoribosyltransferase: DV706_05865.
2. 1-(5-Phospho-D-ribosyl)-ATP => Phosphoribosyl-AMP. 1-(5-Phospho-D-ribosyl)-ATP + H2O <=> Phosphoribosyl-AMP + Diphosphate (R04035, EC 3.6.1.31). Catalysed by phosphoribosyl-ATP pyrophosphohydrolase: hisE (DV706_06065).
3. Phosphoribosyl-AMP => 5-(5-Phospho-D-ribosylaminoformimino)-1-(5-phosphoribosyl)-imidazole-4-carboxamide. Phosphoribosyl-AMP + H2O <=> 5-(5-Phospho-D-ribosylaminoformimino)-1-(5-phosphoribosyl)-imidazole-4-carboxamide (R04037, EC 3.5.4.19). Catalysed by phosphoribosyl-AMP cyclohydrolase: DV706_21025, DV706_07250.
4. 5-(5-Phospho-D-ribosylaminoformimino)-1-(5-phosphoribosyl)-imidazole-4-carboxamide <=> N-(5'-Phospho-D-1'-ribulosylformimino)-5-amino-1-(5''-phospho-D-ribosyl)-4-imidazolecarboxamide (R04640, EC 5.3.1.16). Catalysed by phosphoribosylformimino-5-aminoimidazole carboxamide ribotide isomerase: DV706_06470.
5. N-(5'-Phospho-D-1'-ribulosylformimino)-5-amino-1-(5''-phospho-D-ribosyl)-4-imidazolecarboxamide => D-erythro-1-(Imidazol-4-yl)glycerol 3-phosphate. N-(5'-Phospho-D-1'-ribulosylformimino)-5-amino-1-(5''-phospho-D-ribosyl)-4-imidazolecarboxamide + L-Glutamine <=> D-erythro-1-(Imidazol-4-yl)glycerol 3-phosphate + 1-(5'-Phosphoribosyl)-5-amino-4-imidazolecarboxamide + L-Glutamate (R04558, EC 4.3.2.10). Catalysed by imidazole glycerol-phosphate synthase subunit HisF: DV706_14950; imidazole glycerol-phosphate synthase subunit HisH: DV706_09030.
6. D-erythro-1-(Imidazol-4-yl)glycerol 3-phosphate => 3-(Imidazol-4-yl)-2-oxopropyl phosphate. D-erythro-1-(Imidazol-4-yl)glycerol 3-phosphate <=> 3-(Imidazol-4-yl)-2-oxopropyl phosphate + H2O (R03457, EC 4.2.1.19). Catalysed by imidazoleglycerol-phosphate dehydratase: DV706_06450.
7. 3-(Imidazol-4-yl)-2-oxopropyl phosphate <=> L-Histidinol phosphate. L-Histidinol phosphate + 2-Oxoglutarate <=> 3-(Imidazol-4-yl)-2-oxopropyl phosphate + L-Glutamate (R03243, EC 2.6.1.9). Catalysed by histidinol-phosphate aminotransferase: DV706_14485.
8. L-Histidinol phosphate => L-Histidinol. L-Histidinol phosphate + H2O <=> L-Histidinol + Orthophosphate (R03013, EC 3.1.3.15). Catalysed by histidinol-phosphatase (PHP family): DV706_05245.
9. L-Histidinol => L-Histidinal. L-Histidinol + NAD+ <=> L-Histidinal + NADH + H+ (R03012, EC 1.1.1.23). Catalysed by histidinol dehydrogenase: hisD (DV706_14595).
10. L-Histidinal => L-Histidine. L-Histidinal + H2O + NAD+ <=> L-Histidine + NADH + H+ (R01163, EC 1.1.1.23). Catalysed by histidinol dehydrogenase: hisD.

## Further reactions
* Imidazole-4-acetaldehyde => Imidazole-4-acetate. Imidazole-4-acetaldehyde + NAD+ + H2O <=> Imidazole-4-acetate + NADH + H+ (R04065, EC 1.2.1.3). Catalysed by aldehyde dehydrogenase (NAD+): DV706_01565, DV706_15880, DV706_01390, DV706_15705, DV706_17325, DV706_09875.

## Modules complete in this genome
* Histidine biosynthesis, PRPP => histidine (M00026)
